Solute transport > primary active transport > P-type ATPase superfamily > P2 family
Daucus carota, MapMan bin assignment (PLAZA 5.0)

Identifier: 24.1.2.2
Parent bin: Solute transport > primary active transport > P-type ATPase superfamily
Child terms with annotated genes: Solute transport > primary active transport > P-type ATPase superfamily > P2 family > P2A-type calcium cation-transporting ATPase (ECA) (7); Solute transport > primary active transport > P-type ATPase superfamily > P2 family > P2B-type calcium cation-transporting ATPase (ACA) (19)

Solute transport > primary active transport > P-type ATPase superfamily > P2 family > P2A-type calcium cation-transporting ATPase (ECA) (7):
- DCAR_005296
- DCAR_006018
- DCAR_014950
- DCAR_015583
- DCAR_018866
- DCAR_022125
- DCAR_027593

Solute transport > primary active transport > P-type ATPase superfamily > P2 family > P2B-type calcium cation-transporting ATPase (ACA) (19):
DCAR_024185, DCAR_030859, DCAR_024233, DCAR_014677, DCAR_012815, DCAR_010825, DCAR_027246, DCAR_018013, DCAR_015164, DCAR_020508, DCAR_027251, DCAR_022364, DCAR_027250, DCAR_002697, DCAR_022623, DCAR_016976, DCAR_003231, DCAR_005461, DCAR_025796
